Organism: Raphanus sativus
Source: PlantRegMap
Method: promoter motif matches that lie in conserved elements or pass the FunTFBS conservation filter

Targets with a functional binding site (FunTFBS) (78):
Rsa1.0_00841.1_g00003.1, Rsa1.0_00106.1_g00005.1, Rsa1.0_00464.1_g00011.1, Rsa1.0_00022.1_g00030.1, Rsa1.0_00464.1_g00012.1, Rsa1.0_00309.1_g00001.1, Rsa1.0_00820.1_g00010.1, Rsa1.0_02467.1_g00005.1, Rsa1.0_00157.1_g00007.1, Rsa1.0_00134.1_g00034.1, Rsa1.0_00727.1_g00009.1, Rsa1.0_02034.1_g00008.1, Rsa1.0_00008.1_g00071.1, Rsa1.0_01067.1_g00001.1, Rsa1.0_00757.1_g00006.1, Rsa1.0_04394.1_g00002.1, Rsa1.0_03962.1_g00004.1, Rsa1.0_00288.1_g00017.1, Rsa1.0_01692.1_g00001.1, Rsa1.0_00425.1_g00026.1, Rsa1.0_01189.1_g00007.1, Rsa1.0_04392.1_g00003.1, Rsa1.0_03540.1_g00003.1, Rsa1.0_02916.1_g00002.1, Rsa1.0_00441.1_g00012.1,
Rsa1.0_00336.1_g00004.1, Rsa1.0_00019.1_g00037.1, Rsa1.0_00119.1_g00038.1, Rsa1.0_01450.1_g00003.1, Rsa1.0_04297.1_g00002.1, Rsa1.0_00848.1_g00008.1, Rsa1.0_00271.1_g00003.1, Rsa1.0_01435.1_g00004.1, Rsa1.0_01847.1_g00004.1, Rsa1.0_00758.1_g00012.1, Rsa1.0_00033.1_g00042.1, Rsa1.0_00747.1_g00006.1, Rsa1.0_00498.1_g00010.1, Rsa1.0_05110.1_g00001.1, Rsa1.0_00166.1_g00016.1, Rsa1.0_01951.1_g00009.1, Rsa1.0_00689.1_g00004.1, Rsa1.0_00192.1_g00039.1, Rsa1.0_01877.1_g00007.1, Rsa1.0_00087.1_g00017.1, Rsa1.0_00589.1_g00028.1, Rsa1.0_03873.1_g00001.1, Rsa1.0_00111.1_g00071.1, Rsa1.0_00758.1_g00011.1, Rsa1.0_02798.1_g00005.1,
Rsa1.0_01685.1_g00007.1, Rsa1.0_01179.1_g00004.1, Rsa1.0_00323.1_g00020.1, Rsa1.0_00424.1_g00004.1, Rsa1.0_00859.1_g00007.1, Rsa1.0_00237.1_g00039.1, Rsa1.0_02935.1_g00003.1, Rsa1.0_03962.1_g00003.1, Rsa1.0_01142.1_g00008.1, Rsa1.0_00555.1_g00009.1, Rsa1.0_01170.1_g00017.1, Rsa1.0_01346.1_g00001.1, Rsa1.0_00017.1_g00115.1, Rsa1.0_00226.1_g00018.1, Rsa1.0_02774.1_g00007.1, Rsa1.0_00776.1_g00009.1, Rsa1.0_00387.1_g00043.1, Rsa1.0_02341.1_g00003.1, Rsa1.0_00314.1_g00007.1, Rsa1.0_02942.1_g00002.1, Rsa1.0_00336.1_g00022.1, Rsa1.0_00488.1_g00010.1, Rsa1.0_03302.1_g00003.1, Rsa1.0_05204.1_g00004.1, Rsa1.0_03290.1_g00005.1,
Rsa1.0_00008.1_g00062.1, Rsa1.0_03290.1_g00006.1, Rsa1.0_01170.1_g00018.1

Targets with a motif in a conserved element (239):
Rsa1.0_00003.1_g00013.1, Rsa1.0_00004.1_g00019.1, Rsa1.0_00007.1_g00025.1, Rsa1.0_00012.1_g00016.1, Rsa1.0_00018.1_g00025.1, Rsa1.0_00018.1_g00026.1, Rsa1.0_00024.1_g00009.1, Rsa1.0_00036.1_g00022.1, Rsa1.0_00041.1_g00008.1, Rsa1.0_00049.1_g00007.1, Rsa1.0_00049.1_g00015.1, Rsa1.0_00064.1_g00039.1, Rsa1.0_00065.1_g00061.1, Rsa1.0_00069.1_g00001.1, Rsa1.0_00071.1_g00056.1, Rsa1.0_00087.1_g00110.1, Rsa1.0_00104.1_g00036.1, Rsa1.0_00108.1_g00022.1, Rsa1.0_00123.1_g00021.1, Rsa1.0_00130.1_g00024.1, Rsa1.0_00138.1_g00012.1, Rsa1.0_00161.1_g00022.1, Rsa1.0_00164.1_g00006.1, Rsa1.0_00164.1_g00015.1, Rsa1.0_00168.1_g00027.1,
Rsa1.0_00169.1_g00020.1, Rsa1.0_00173.1_g00012.1, Rsa1.0_00177.1_g00013.1, Rsa1.0_00178.1_g00001.1, Rsa1.0_00190.1_g00057.1, Rsa1.0_00196.1_g00022.1, Rsa1.0_00197.1_g00016.1, Rsa1.0_00198.1_g00029.1, Rsa1.0_00198.1_g00030.1, Rsa1.0_00201.1_g00014.1, Rsa1.0_00202.1_g00014.1, Rsa1.0_00202.1_g00015.1, Rsa1.0_00205.1_g00044.1, Rsa1.0_00212.1_g00005.1, Rsa1.0_00218.1_g00038.1, Rsa1.0_00221.1_g00017.1, Rsa1.0_00223.1_g00001.1, Rsa1.0_00224.1_g00021.1, Rsa1.0_00224.1_g00028.1, Rsa1.0_00241.1_g00012.1, Rsa1.0_00244.1_g00008.1, Rsa1.0_00245.1_g00009.1, Rsa1.0_00249.1_g00006.1, Rsa1.0_00254.1_g00011.1, Rsa1.0_00275.1_g00012.1,
Rsa1.0_00275.1_g00013.1, Rsa1.0_00285.1_g00003.1, Rsa1.0_00302.1_g00022.1, Rsa1.0_00305.1_g00016.1, Rsa1.0_00306.1_g00012.1, Rsa1.0_00310.1_g00005.1, Rsa1.0_00321.1_g00019.1, Rsa1.0_00340.1_g00034.1, Rsa1.0_00345.1_g00001.1, Rsa1.0_00347.1_g00018.1, Rsa1.0_00363.1_g00006.1, Rsa1.0_00363.1_g00012.1, Rsa1.0_00364.1_g00011.1, Rsa1.0_00367.1_g00001.1, Rsa1.0_00370.1_g00003.1, Rsa1.0_00372.1_g00009.1, Rsa1.0_00385.1_g00019.1, Rsa1.0_00385.1_g00020.1, Rsa1.0_00404.1_g00016.1, Rsa1.0_00418.1_g00005.1, Rsa1.0_00419.1_g00010.1, Rsa1.0_00433.1_g00005.1, Rsa1.0_00472.1_g00031.1, Rsa1.0_00487.1_g00007.1, Rsa1.0_00489.1_g00003.1,
Rsa1.0_00492.1_g00012.1, Rsa1.0_00497.1_g00023.1, Rsa1.0_00504.1_g00016.1, Rsa1.0_00514.1_g00007.1, Rsa1.0_00524.1_g00003.1, Rsa1.0_00533.1_g00017.1, Rsa1.0_00541.1_g00006.1, Rsa1.0_00566.1_g00017.1, Rsa1.0_00582.1_g00007.1, Rsa1.0_00582.1_g00008.1, Rsa1.0_00582.1_g00010.1, Rsa1.0_00594.1_g00004.1, Rsa1.0_00626.1_g00010.1, Rsa1.0_00626.1_g00011.1, Rsa1.0_00632.1_g00013.1, Rsa1.0_00638.1_g00003.1, Rsa1.0_00648.1_g00011.1, Rsa1.0_00655.1_g00015.1, Rsa1.0_00661.1_g00027.1, Rsa1.0_00672.1_g00008.1, Rsa1.0_00675.1_g00017.1, Rsa1.0_00679.1_g00002.1, Rsa1.0_00736.1_g00011.1, Rsa1.0_00740.1_g00003.1, Rsa1.0_00740.1_g00004.1,
Rsa1.0_00741.1_g00007.1, Rsa1.0_00758.1_g00015.1, Rsa1.0_00760.1_g00002.1, Rsa1.0_00784.1_g00005.1, Rsa1.0_00806.1_g00007.1, Rsa1.0_00810.1_g00011.1, Rsa1.0_00821.1_g00002.1, Rsa1.0_00821.1_g00003.1, Rsa1.0_00825.1_g00018.1, Rsa1.0_00835.1_g00017.1, Rsa1.0_00837.1_g00002.1, Rsa1.0_00841.1_g00004.1, Rsa1.0_00855.1_g00007.1, Rsa1.0_00889.1_g00003.1, Rsa1.0_00890.1_g00009.1, Rsa1.0_00907.1_g00009.1, Rsa1.0_00910.1_g00005.1, Rsa1.0_00911.1_g00003.1, Rsa1.0_00915.1_g00006.1, Rsa1.0_00920.1_g00023.1, Rsa1.0_00959.1_g00002.1, Rsa1.0_00959.1_g00005.1, Rsa1.0_00961.1_g00012.1, Rsa1.0_00985.1_g00006.1, Rsa1.0_00985.1_g00007.1,
Rsa1.0_00990.1_g00012.1, Rsa1.0_01029.1_g00002.1, Rsa1.0_01029.1_g00010.1, Rsa1.0_01060.1_g00010.1, Rsa1.0_01075.1_g00004.1, Rsa1.0_01104.1_g00005.1, Rsa1.0_01104.1_g00006.1, Rsa1.0_01184.1_g00006.1, Rsa1.0_01195.1_g00012.1, Rsa1.0_01197.1_g00005.1, Rsa1.0_01197.1_g00006.1, Rsa1.0_01201.1_g00002.1, Rsa1.0_01266.1_g00009.1, Rsa1.0_01281.1_g00014.1, Rsa1.0_01281.1_g00015.1, Rsa1.0_01329.1_g00001.1, Rsa1.0_01335.1_g00004.1, Rsa1.0_01440.1_g00009.1, Rsa1.0_01474.1_g00010.1, Rsa1.0_01485.1_g00004.1, Rsa1.0_01531.1_g00009.1, Rsa1.0_01581.1_g00006.1, Rsa1.0_01591.1_g00011.1, Rsa1.0_01591.1_g00012.1, Rsa1.0_01595.1_g00007.1,
Rsa1.0_01600.1_g00007.1, Rsa1.0_01696.1_g00005.1, Rsa1.0_01696.1_g00017.1, Rsa1.0_01753.1_g00003.1, Rsa1.0_01769.1_g00005.1, Rsa1.0_01783.1_g00008.1, Rsa1.0_01794.1_g00003.1, Rsa1.0_01803.1_g00015.1, Rsa1.0_01827.1_g00005.1, Rsa1.0_01836.1_g00005.1, Rsa1.0_01983.1_g00003.1, Rsa1.0_01987.1_g00002.1, Rsa1.0_02020.1_g00020.1, Rsa1.0_02043.1_g00014.1, Rsa1.0_02107.1_g00003.1, Rsa1.0_02165.1_g00006.1, Rsa1.0_02173.1_g00002.1, Rsa1.0_02253.1_g00009.1, Rsa1.0_02298.1_g00003.1, Rsa1.0_02340.1_g00008.1, Rsa1.0_02400.1_g00007.1, Rsa1.0_02421.1_g00001.1, Rsa1.0_02422.1_g00009.1, Rsa1.0_02478.1_g00001.1, Rsa1.0_02650.1_g00006.1,
Rsa1.0_02734.1_g00001.1, Rsa1.0_02848.1_g00006.1, Rsa1.0_02859.1_g00003.1, Rsa1.0_02865.1_g00003.1, Rsa1.0_02888.1_g00009.1, Rsa1.0_02911.1_g00010.1, Rsa1.0_02949.1_g00007.1, Rsa1.0_03001.1_g00002.1, Rsa1.0_03014.1_g00001.1, Rsa1.0_03038.1_g00004.1, Rsa1.0_03074.1_g00007.1, Rsa1.0_03106.1_g00002.1, Rsa1.0_03170.1_g00002.1, Rsa1.0_03282.1_g00005.1, Rsa1.0_03306.1_g00003.1, Rsa1.0_03316.1_g00001.1, Rsa1.0_03424.1_g00004.1, Rsa1.0_03561.1_g00005.1, Rsa1.0_03610.1_g00002.1, Rsa1.0_03631.1_g00002.1, Rsa1.0_03631.1_g00003.1, Rsa1.0_03674.1_g00004.1, Rsa1.0_03872.1_g00003.1, Rsa1.0_03944.1_g00002.1, Rsa1.0_04134.1_g00004.1,
Rsa1.0_04261.1_g00001.1, Rsa1.0_04344.1_g00003.1, Rsa1.0_04344.1_g00004.1, Rsa1.0_04369.1_g00005.1, Rsa1.0_04383.1_g00002.1, Rsa1.0_04383.1_g00003.1, Rsa1.0_04464.1_g00005.1, Rsa1.0_04489.1_g00004.1, Rsa1.0_04500.1_g00002.1, Rsa1.0_04510.1_g00003.1, Rsa1.0_04515.1_g00002.1, Rsa1.0_04544.1_g00002.1, Rsa1.0_04565.1_g00001.1, Rsa1.0_04590.1_g00002.1, Rsa1.0_04600.1_g00006.1, Rsa1.0_04601.1_g00002.1, Rsa1.0_04617.1_g00002.1, Rsa1.0_04708.1_g00001.1, Rsa1.0_04732.1_g00001.1, Rsa1.0_04848.1_g00004.1, Rsa1.0_04934.1_g00002.1, Rsa1.0_05106.1_g00002.1, Rsa1.0_05166.1_g00004.1, Rsa1.0_05177.1_g00001.1, Rsa1.0_05282.1_g00002.1,
Rsa1.0_05282.1_g00003.1, Rsa1.0_05398.1_g00003.1, Rsa1.0_05473.1_g00003.1, Rsa1.0_05545.1_g00004.1, Rsa1.0_05623.1_g00003.1, Rsa1.0_05882.1_g00002.1, Rsa1.0_05964.1_g00003.1, Rsa1.0_06106.1_g00002.1, Rsa1.0_06173.1_g00001.1, Rsa1.0_06196.1_g00001.1, Rsa1.0_06197.1_g00001.1, Rsa1.0_06455.1_g00003.1, Rsa1.0_06604.1_g00002.1, Rsa1.0_06864.1_g00001.1

Regulon: Rsa1.0_04266.1_g00002.1 targets
